# Rft1
Organism: Mus musculus (translated from human by orthology)
Evidence: text mining, prediction, high-throughput screens or automatic expansion of pathway diagrams; not curated as such by hand
Identifier: Q8C3B8
Protein name: Man(5)GlcNAc(2)-PP-dolichol translocation protein RFT1

Text-mined or predicted regulation:
1. Transcription factors without a cited paper, each regulates transcription of Rft1: Cebpa, Ctcf, E2f1, E2f4, Ets1, Foxa1, Stat1, Tfap2c [PAZAR, DoRothEA confidence D]; Gata1 [ENCODE-proximal]; Hnf4a [HOCOMOCO, PAZAR, DoRothEA confidence C]; Srf [ReMap, DoRothEA confidence D]